KBase model GCF_000754265.1: Transport, Inner Membrane
Organism: Candidatus Palibaumannia cicadellinicola
14 reactions and 8 genes.
The model file names no subsystems; reactions are grouped by the subsystem or pathway that their identifiers have in BiGG, VMH, KEGG or MetaCyc, so a group may be only a fragment of its pathway.

1. D-glucosamine transport via PEP:Pyr PTS (rxn05569_c0)
   Phosphoenolpyruvate [cytosol] + GLUM [extracellular space] <=> Pyruvate [cytosol] + D-Glucosamine phosphate [cytosol]
   Genes: IM45_RS00400

2. D-fructose transport via PEP:Pyr PTS (rxn05560_c0)
   Phosphoenolpyruvate [cytosol] + D-Fructose [extracellular space] <=> Pyruvate [cytosol] + D-fructose-1-phosphate [cytosol]
   Genes: IM45_RS00400

3. mannitol transport via PEP:Pyr PTS (rxn05617_c0)
   Phosphoenolpyruvate [cytosol] + D-Mannitol [extracellular space] <=> Pyruvate [cytosol] + D-mannitol-1-phosphate [cytosol]
   Genes: IM45_RS00400

4. maltose transport via PEP:Pyr PTS (rxn05607_c0)
   Phosphoenolpyruvate [cytosol] + Maltose [extracellular space] <=> Pyruvate [cytosol] + maltose-6-phosphate [cytosol]
   Genes: IM45_RS00400

5. sucrose transport via PEP:Pyr PTS (rxn05655_c0)
   Phosphoenolpyruvate [cytosol] + Sucrose [extracellular space] <=> Pyruvate [cytosol] + 6-Phosphosucrose [cytosol]
   Genes: IM45_RS00400

6. Galactitol transport via PEP:Pyr PTS (rxn05567_c0)
   Phosphoenolpyruvate [cytosol] + Dulcose [extracellular space] <=> Pyruvate [cytosol] + Galactitol 1-phosphate [cytosol]
   Genes: IM45_RS00400

7. N-Acetyl-D-glucosamine transport via PEP:Pyr PTS (rxn05485_c0)
   Phosphoenolpyruvate [cytosol] + N-Acetyl-D-glucosamine [extracellular space] <=> Pyruvate [cytosol] + N-Acetyl-D-glucosamine 6-phosphate [cytosol]
   Genes: IM45_RS00400

8. arbutin transport via PEP:Pyr PTS (rxn05501_c0)
   Phosphoenolpyruvate [cytosol] + Ursin [extracellular space] <=> Pyruvate [cytosol] + Arbutin-6P [cytosol]
   Genes: IM45_RS00400

9. D-sorbitol transport via PEP:Pyr PTS (rxn10184_c0)
   Phosphoenolpyruvate [cytosol] + Sorbitol [extracellular space] <=> Pyruvate [cytosol] + Sorbitol 6-phosphate [cytosol]
   Genes: IM45_RS00400

10. D-mannose transport via PEP:Pyr PTS (rxn05610_c0)
   Phosphoenolpyruvate [cytosol] + D-Mannose [extracellular space] <=> Pyruvate [cytosol] + D-mannose-6-phosphate [cytosol]
   Genes: IM45_RS02490 or (IM45_RS00400 and IM45_RS02500 and IM45_RS02495)

11. D-glucose transport via PEP:Pyr PTS (rxn05226_c0)
   D-Glucose [extracellular space] + Phosphoenolpyruvate [cytosol] <=> Pyruvate [cytosol] + D-glucose-6-phosphate [cytosol]
   Genes: IM45_RS00400

12. trehalose transport via PEP:Pyr PTS (rxn02005_c0)
   Phosphoenolpyruvate [cytosol] + TRHL [extracellular space] <=> Pyruvate [cytosol] + Trehalose 6-phosphate [cytosol]
   Genes: IM45_RS00400

13. manganese transport in via proton symport (rxn05618_c0), EC 2.A.55.-.-
   Mn2+ [extracellular space] + H+ [extracellular space] => Mn2+ [cytosol] + H+ [cytosol]
   Genes: IM45_RS01765

14. ATP phosphohydrolase (polar-amino-acid-importing) (rxn05154_c0), EC 3.6.3.21, 3.A.1.3.-
   H2O [cytosol] + ATP [cytosol] + L-Arginine [extracellular space] => ADP [cytosol] + Phosphate [cytosol] + L-Arginine [cytosol] + H+ [cytosol]
   Genes: IM45_RS01840 or IM45_RS01830 or IM45_RS01845

Genes: IM45_RS00400, IM45_RS02490, IM45_RS02500, IM45_RS02495, IM45_RS01765, IM45_RS01840, IM45_RS01830, IM45_RS01845